Organism: Streptomyces harbinensis. Proteins placed by automatic annotation (unreviewed entries).

Member: N-acetylmuramic acid 6-phosphate etherase (EC 4.2.1.126). Genes: murQ (SAMN05444716_101188, A0A1I6P0H1)
  N-acetyl-D-muramate 6-phosphate + H2O = N-acetyl-D-glucosamine 6-phosphate + (R)-lactate [RHEA:26410]

Pathway: N-acetylmuramate degradation (amino-sugar metabolism) in Streptomyces harbinensis.
